Pentose and glucuronate interconversions - Pleionea litopenaei
KEGG pathway plei00040
Organism: Pleionea litopenaei (Prokaryotes > Bacteria > other Gammaproteobacteria > Pleionea)
The steps and any description are KEGG's general ones. This genome's genes are matched to them by orthology.
Class: Metabolism > Carbohydrate metabolism

Reactions:
UDP-glucose <=> UDP-glucuronate. UDP-glucose + H2O + 2 NAD+ <=> UDP-glucuronate + 2 NADH + 2 H+ (R00286, EC 1.1.1.22). Catalysed by UDPglucose 6-dehydrogenase: Q9312_19020.
D-Glucose 1-phosphate => UDP-glucose. UTP + D-Glucose 1-phosphate <=> Diphosphate + UDP-glucose (R00289, EC 2.7.7.9). Catalysed by UTP--glucose-1-phosphate uridylyltransferase: galU (Q9312_19015).
Pectate => 4-(4-Deoxy-alpha-D-gluc-4-enuronosyl)-D-galacturonate. Pectate <=> 4-(4-Deoxy-alpha-D-gluc-4-enuronosyl)-D-galacturonate + Pectate (R02361, EC 4.2.2.2). Catalysed by pectate lyase: Q9312_05050.
D-Ribulose 5-phosphate <=> D-Xylulose 5-phosphate (R01529, EC 5.1.3.1). Catalysed by ribulose-phosphate 3-epimerase: rpe (Q9312_11520).

Compounds on the reference map, across all species:
Pyruvate; 2-Oxoglutarate; UDP-glucose; D-Glucose 1-phosphate; Glycerone phosphate; Glycerol; UDP-glucuronate; D-Xylose; D-Glucuronate; D-Ribulose 5-phosphate; 2-Dehydro-3-deoxy-D-gluconate; D-Arabinose; D-Xylulose 5-phosphate; L-Arabinose; Glycolaldehyde; D-Ribulose; D-Xylulose; L-Xylulose; D-Galacturonate; Xylitol; 2,5-Dioxopentanoate; Pectate; Ribitol; D-Lyxose; D-Xylonate; L-Ribulose; D-Mannonate; L-Arabitol; D-Tagaturonate; 3-Dehydro-L-gulonate; Pectin; CDP-ribitol; L-Gulonate; D-Altronate; D-Fructuronate; D-Ribitol 5-phosphate; L-Ribulose 5-phosphate; L-Lyxose; D-Arabitol; D-Xylonolactone; Digalacturonate; L-Glyceraldehyde; D-Xylono-1,4-lactone; beta-D-Glucuronoside; L-Xylulose 5-phosphate; 2-Dehydro-3-deoxy-D-xylonate; 5-Dehydro-4-deoxy-D-glucuronate; (4S)-4,6-Dihydroxy-2,5-dioxohexanoate; (4R,5S)-4,5,6-Trihydroxy-2,3-dioxohexanoate; D-Glucuronate 1-phosphate; L-Xylonate; L-Lyxonate; 4-(4-Deoxy-alpha-D-gluc-4-enuronosyl)-D-galacturonate; L-Xylulose 1-phosphate; 3-Dehydro-L-gulonate 6-phosphate; L-Galactonate; 2-Dehydro-3-deoxy-L-galactonate; D-Ribulose 1-phosphate; 4-Deoxy-L-threo-hex-4-enopyranuronate

Related pathways:
Glycolysis / Gluconeogenesis; Citrate cycle (TCA cycle); Pentose phosphate pathway; Galactose metabolism; Ascorbate and aldarate metabolism; Amino sugar and nucleotide sugar metabolism; Glycerolipid metabolism; Inositol phosphate metabolism; Riboflavin metabolism
